# Lipid metabolism > lipid trafficking > endoplasmic reticulum-plastid lipid transfer > phospholipid transverse translocation > phospholipid scramblase

Organism: Hordeum vulgare
Source: MapMan bin assignment (PLAZA 5.0)

Genes assigned to this bin (2):
- Horvu_MOREX_2H01G632700
- Horvu_MOREX_2H01G628700

Identifier: 5.8.2.1.2
Parent bin: Lipid metabolism > lipid trafficking > endoplasmic reticulum-plastid lipid transfer > phospholipid transverse translocation
